Isopentenyl diphosphate biosynthesis via DXP pathway in Psychrobacillus vulpis

Class: Isoprenoid biosynthesis. Proteins placed by automatic annotation (unreviewed entries).

Sub-pathway: isopentenyl diphosphate from 1-deoxy-D-xylulose 5-phosphate
Step 1 of 6: 1-deoxy-D-xylulose-5-phosphate reductoisomerase (EC 1.1.1.267). Genes: dxr (FG384_04995, A0A544TU41)
  2-C-methyl-D-erythritol 4-phosphate + NADP(+) = 1-deoxy-D-xylulose 5-phosphate + NADPH + H(+) [RHEA:13717]
Step 2 of 6: 2-C-methyl-D-erythritol 4-phosphate cytidylyltransferase (EC 2.7.7.60). Genes: ispD (FG384_15250, A0A544TNC9)
  2-C-methyl-D-erythritol 4-phosphate + CTP + H(+) = 4-CDP-2-C-methyl-D-erythritol + diphosphate [RHEA:13429]
Step 3 of 6: 4-(cytidine 5'-diphospho)-2-C-methyl-D-erythritol kinase (EC 2.7.1.148). Genes: ispE (FG384_16565, A0A544TL73)
  4-CDP-2-C-methyl-D-erythritol + ATP = 4-CDP-2-C-methyl-D-erythritol 2-phosphate + ADP + H(+) [RHEA:18437]
Step 4 of 6: 2-C-methyl-D-erythritol 2,4-cyclodiphosphate synthase (EC 4.6.1.12). Genes: ispF (FG384_15245, A0A544TNC6)
  4-CDP-2-C-methyl-D-erythritol 2-phosphate = 2-C-methyl-D-erythritol 2,4-cyclic diphosphate + CMP [RHEA:23864]
Step 5 of 6: (E)-4-hydroxy-3-methylbut-2-enyl-diphosphate synthase (flavodoxin) (EC 1.17.7.3). Genes: ispG (FG384_11400, A0A544TQ33)
  (2E)-4-hydroxy-3-methylbut-2-enyl diphosphate + oxidized [flavodoxin] + H2O + 2 H(+) = 2-C-methyl-D-erythritol 2,4-cyclic diphosphate + reduced [flavodoxin] [RHEA:43604]
Step 6 of 6: 4-hydroxy-3-methylbut-2-enyl diphosphate reductase (EC 1.17.7.4). Genes: ispH (FG384_11355, A0A544TPY8)
  isopentenyl diphosphate + 2 oxidized [2Fe-2S]-[ferredoxin] + H2O = (2E)-4-hydroxy-3-methylbut-2-enyl diphosphate + 2 reduced [2Fe-2S]-[ferredoxin] + 2 H(+) [RHEA:24488]
  dimethylallyl diphosphate + 2 oxidized [2Fe-2S]-[ferredoxin] + H2O = (2E)-4-hydroxy-3-methylbut-2-enyl diphosphate + 2 reduced [2Fe-2S]-[ferredoxin] + 2 H(+) [RHEA:24825]
